Underwater shoot and internode elongation

Organism: Rosa chinensis
Source: Plant Reactome R-RCH-9030908; GO: response to water (GO:0009415)

Inferred computationally, by protein orthology, from the curated rice pathway; names of forms and residue numbers follow that pathway's proteins.

Part of: Response to submergence

Steps:

(1) Binding of IPA1 and TBA1
Inputs: LOC112193193
Outputs: TB1:IPA1 (SPL14)
Takes place in: nucleoplasm
Where:
  TB1:IPA1 (SPL14) = complex of LOC112193193

Genes (1): LOC112193193